Protein modification > phosphorylation > CAMK protein kinase superfamily > protein kinase (CRK)
Carica papaya, MapMan bin assignment (PLAZA 5.0)

Identifier: 18.4.5.5
Parent bin: Protein modification > phosphorylation > CAMK protein kinase superfamily

Genes assigned to this bin (4):
- Cpa.g.sc3.143
- Cpa.g.sc6.383
- Cpa.g.sc62.39
- Cpa.g.sc92.82
